Lipid metabolism > glycerolipid biosynthesis > phosphatidylethanolamine > mitochondrial phosphatidylserine decarboxylation pathway
Punica granatum, MapMan bin assignment (PLAZA 5.0)

Identifier: 5.2.4.3
Parent bin: Lipid metabolism > glycerolipid biosynthesis > phosphatidylethanolamine
Child terms with annotated genes: Lipid metabolism > glycerolipid biosynthesis > phosphatidylethanolamine > mitochondrial phosphatidylserine decarboxylation pathway > phosphatidylserine-transfer-dependent route (1); Lipid metabolism > glycerolipid biosynthesis > phosphatidylethanolamine > mitochondrial phosphatidylserine decarboxylation pathway > membrane juxtaposition-dependent route (3); Lipid metabolism > glycerolipid biosynthesis > phosphatidylethanolamine > mitochondrial phosphatidylserine decarboxylation pathway > phosphatidylserine decarboxylase (1)

Lipid metabolism > glycerolipid biosynthesis > phosphatidylethanolamine > mitochondrial phosphatidylserine decarboxylation pathway > phosphatidylserine-transfer-dependent route (1):
PGR119G1510

Lipid metabolism > glycerolipid biosynthesis > phosphatidylethanolamine > mitochondrial phosphatidylserine decarboxylation pathway > membrane juxtaposition-dependent route (3):
PGR102G1516 PGR042G2098 PGR004G1500

Lipid metabolism > glycerolipid biosynthesis > phosphatidylethanolamine > mitochondrial phosphatidylserine decarboxylation pathway > phosphatidylserine decarboxylase (1):
- PGR042G2168
